pentose phosphate pathway

Organism: Listeria monocytogenes 10403S
Source: 10403s_RastCyc 1.0.2.1
This pathway was predicted computationally in this organism.

Reactions in order:
[pentose phosphate pathway (oxidative branch)]
1. β-D-glucose 6-phosphate + NADP+ => 6-phospho D-glucono-1,5-lactone + NADPH + H+ (EC 1.1.1.49; GLU6PDEHYDROG-RXN)
   enzyme: FIG000332: Glucose-6-phosphate 1-dehydrogenase (EC 1.1.1.49), encoded by LMRG_02980
2. 6-phospho D-glucono-1,5-lactone + H2O => H+ + 6-phospho D-gluconate (EC 3.1.1.31; 6PGLUCONOLACT-RXN)
   enzyme: 6-phosphogluconolactonase, encoded by pgl (LMRG_00240)
3. 6-phospho D-gluconate + NADP+ <=> D-ribulose 5-phosphate + CO2 + NADPH (EC 1.1.1.44; RXN-9952)
   enzyme: 6-phosphogluconate dehydrogenase, decarboxylating (EC 1.1.1.44), encoded by LMRG_00828
4. 6-phospho D-gluconate + NAD(P)+ => D-ribulose 5-phosphate + CO2 + NAD(P)H (EC 1.1.1; 6PGLUCONDEHYDROG-RXN)
   enzyme: 6-phosphogluconate dehydrogenase, decarboxylating (EC 1.1.1.44), encoded by LMRG_00828
   follows step 2
[pentose phosphate pathway (non-oxidative branch)]
5. D-ribulose 5-phosphate => D-xylulose 5-phosphate (EC 5.1.3.1; RIBULP3EPIM-RXN)
   enzyme: Ribulose-phosphate 3-epimerase (EC 5.1.3.1), encoded by LMRG_00965, LMRG_00186, LMRG_00180, LMRG_02204, LMRG_02206
   enzyme: ribulose-phosphate 3-epimerase family protein, encoded by LMRG_01573
   enzyme: ribulose-phosphate 3-epimerase, encoded by LMRG_00423
6. D-ribulose 5-phosphate => D-ribose 5-phosphate (EC 5.3.1.6; RIB5PISOM-RXN)
   enzyme: Ribose 5-phosphate isomerase B (EC 5.3.1.6), encoded by LMRG_00036, LMRG_02207, LMRG_00179
   enzyme: Ribose 5-phosphate isomerase B, encoded by rpiB (LMRG_02219)
   enzyme: Ribose 5-phosphate isomerase A (EC 5.3.1.6), encoded by LMRG_02075
7. D-ribose 5-phosphate + D-xylulose 5-phosphate => D-sedoheptulose 7-phosphate + D-glyceraldehyde 3-phosphate (EC 2.2.1.1; 1TRANSKETO-RXN)
   enzyme: Transketolase, N-terminal section (EC 2.2.1.1), encoded by LMRG_00493
   enzyme: Transketolase (EC 2.2.1.1), encoded by LMRG_02205, LMRG_00033, LMRG_00755
   enzyme: Transketolase, C-terminal section (EC 2.2.1.1), encoded by LMRG_00494
   follows step 5
8. D-glyceraldehyde 3-phosphate + D-sedoheptulose 7-phosphate => D-fructose 6-phosphate + D-erythrose 4-phosphate (EC 2.2.1.2; TRANSALDOL-RXN)
   enzyme: Transaldolase (EC 2.2.1.2), encoded by LMRG_00181, LMRG_00330, LMRG_01953, LMRG_00034
9. D-erythrose 4-phosphate + D-xylulose 5-phosphate => D-fructose 6-phosphate + D-glyceraldehyde 3-phosphate (EC 2.2.1.1; 2TRANSKETO-RXN)
   enzyme: Transketolase, N-terminal section (EC 2.2.1.1), encoded by LMRG_00493
   enzyme: Transketolase (EC 2.2.1.1), encoded by LMRG_00755, LMRG_02205, LMRG_00033
   enzyme: Transketolase, C-terminal section (EC 2.2.1.1), encoded by LMRG_00494

Genes (24): LMRG_02980, pgl, LMRG_00828, LMRG_00965, LMRG_01573, LMRG_00186, LMRG_00180, LMRG_00423, LMRG_02204, LMRG_02206, LMRG_00036, LMRG_02207, rpiB, LMRG_02075, LMRG_00179, LMRG_00493, LMRG_02205, LMRG_00033, LMRG_00494, LMRG_00755, LMRG_00181, LMRG_00330, LMRG_01953, LMRG_00034

Identifier: PENTOSE-P-PWY
Synonyms: pentose shunt; hexose monophosphate shunt; phosphogluconate pathway; superpathway of oxidative and non-oxidative branches of pentose phosphate pathway
Pathway class: Pentose Phosphate Pathways
Sub-pathways: pentose phosphate pathway (non-oxidative branch); pentose phosphate pathway (oxidative branch)
Evidence: computational
